A KEGG organism pathway
Organism: Phyllostomus discolor (pale spear-nosed bat) (Eukaryotes > Animals > Mammals > Chiroptera)
The steps and any description are KEGG's general ones. This genome's genes are matched to them by orthology.

## Interactions and regulation (reference wiring, genes placed by orthology)
- CD80/CD86 activates CD28 and CTLA4.
- VEGFA activates FLT1/114505286 [FLT1].
- ANGPT1 binds TEK.
- ITGAL/ITGB2 binds ICAM1.
- TLR2/TLR4 indirectly activates JUN/FOS.
- TNFSF11 activates TNFRSF11A.

## Genes
- 114512568: cathepsin L1-like isoform X1 [K01365; EC 3.4.22.15]
- CTSV (114512577): cathepsin L2 [K01365; EC 3.4.22.15]
- CTSK (114489030): cathepsin K [K01371; EC 3.4.22.38]
- MMP1 (114499949): interstitial collagenase [K01388; EC 3.4.24.7]
- 114499511: LOW QUALITY PROTEIN: stromelysin-1-like [K01394; EC 3.4.24.17]
- 114500132: stromelysin-1-like [K01394; EC 3.4.24.17]
- ATP6V1H (114501370): V-type H+-transporting ATPase subunit H [K02144]
- ATP6V1A (114489695): V-type proton ATPase catalytic subunit A [K02145; EC 7.1.2.2]
- ATP6V0D1 (114488155): V-type H+-transporting ATPase subunit d [K02146]
- ATP6V0D2 (114502034): V-type H+-transporting ATPase subunit d [K02146]
- ATP6V1B1 (114500672): V-type proton ATPase subunit B, kidney isoform isoform X1 [K02147]
- ATP6V1B2 (114502755): V-type proton ATPase subunit B, brain isoform [K02147]
- ATP6V1C2 (114499941): V-type H+-transporting ATPase subunit C [K02148]
- ATP6V1C1 (114514646): V-type H+-transporting ATPase subunit C [K02148]
- ATP6V1D (114492275): V-type H+-transporting ATPase subunit D [K02149]
- ATP6V1E2 (114500463): V-type H+-transporting ATPase subunit E [K02150]
- ATP6V1E1 (114508618): V-type H+-transporting ATPase subunit E [K02150]
- ATP6V1F (114507733): V-type H+-transporting ATPase subunit F [K02151]
- ATP6V1G2 (114494461): V-type H+-transporting ATPase subunit G [K02152]
- ATP6V1G1 (114498414): V-type H+-transporting ATPase subunit G [K02152]
- ATP6V1G3 (114512461): V-type H+-transporting ATPase subunit G [K02152]
- ATP6V0E2 (114507863): V-type H+-transporting ATPase subunit e [K02153]
- ATP6V0E1 (114509817): V-type H+-transporting ATPase subunit e [K02153]
- 118497701: V-type H+-transporting ATPase subunit e [K02153]
- TCIRG1 (114500805): V-type proton ATPase 116 kDa subunit a3 [K02154]
- ATP6V0A1 (114502489): V-type proton ATPase 116 kDa subunit a1 isoform X5 [K02154]
- ATP6V0A4 (114508161): LOW QUALITY PROTEIN: V-type proton ATPase 116 kDa subunit a [K02154]
- ATP6V0A2 (114509643): V-type proton ATPase 116 kDa subunit a2 [K02154]
- ATP6V0C (114495593): V-type H+-transporting ATPase 16kDa proteolipid subunit [K02155]
- TNF (114495334): tumor necrosis factor isoform X1 [K03156]
- LTB (114494697): lymphotoxin-beta isoform X1 [K03157]
- ATP6V0B (114496459): V-type H+-transporting ATPase 21kDa proteolipid subunit [K03661]
- ATP6AP1 (114505063): V-type H+-transporting ATPase S1 subunit [K03662]
- FOS (114493153): proto-oncogene c-Fos [K04379]
- IL1A (114499978): interleukin-1 alpha [K04383]
- JUN (114496428): transcription factor AP-1 [K04448]
- IL1B (114500536): interleukin-1 beta isoform X2 [K04519]
- IFNG (114514094): interferon gamma [K04687]
- FLT1 (114489006): vascular endothelial growth factor receptor 1 [K05096; EC 2.7.10.1]
- 114505286: vascular endothelial growth factor receptor kdr-like [K05096; EC 2.7.10.1]
- TEK (114498561): angiopoietin-1 receptor isoform X1 [K05121; EC 2.7.10.1]
- TNFRSF11A (114506631): tumor necrosis factor receptor superfamily member 11A isoform X1 [K05147]
- PTH (114498472): parathyroid hormone [K05261]
- IL6 (114508090): interleukin-6 isoform X1 [K05405]
- 114502361: C-C motif chemokine 3 [K05408]
- 114503560: C-C motif chemokine 3 [K05408]
- 114503979: C-C motif chemokine 3 [K05408]
- 114504229: C-C motif chemokine 3 [K05408]
- CD80 (114488801): T-lymphocyte activation antigen CD80 [K05412]
- CD86 (114490803): T-lymphocyte activation antigen CD86 isoform X6 [K05413]
- IL11 (114510716): interleukin-11 [K05417]
- IL23A (114513716): interleukin-23 subunit alpha [K05426]
- CSF2 (114510130): granulocyte-macrophage colony-stimulating factor [K05427]
- IL15 (114503576): interleukin-15 [K05433]
- VEGFA (114494974): vascular endothelial growth factor A [K05448]
- CSF1 (114489238): macrophage colony-stimulating factor 1 isoform X1 [K05453]
- ANGPT1 (114514762): angiopoietin-1 isoform X1 [K05465]
- TNFSF11 (114508772): tumor necrosis factor ligand superfamily member 11 [K05473]
- TNFSF13 (114515067): tumor necrosis factor ligand superfamily member 13 [K05475]
- TNFSF13B (114508672): tumor necrosis factor ligand superfamily member 13B [K05476]
- IL18 (114500941): interleukin-18 [K05482]
- IL17A (114493914): interleukin-17A [K05489]
- 114491878: C-X-C motif chemokine 1/2/3 [K05505]
- 114491880: C-X-C motif chemokine 1/2/3 [K05505]
- 114492883: C-X-C motif chemokine 1/2/3 [K05505]
- CXCL6 (114491877): C-X-C motif chemokine 6 [K05506]
- ITGAL (114508204): integrin alpha-L isoform X3 [K05718]
- ITGB2 (114490519): integrin beta-2 isoform X1 [K06464]
- CD28 (114494613): T-cell-specific surface glycoprotein CD28 isoform X1 [K06470]
- ICAM1 (114503655): intercellular adhesion molecule 1 [K06490]
- CTLA4 (114495171): cytotoxic T-lymphocyte protein 4 [K06538]
- 114493969: DLA class II histocompatibility antigen, DR-1 beta chain-like [K06752]
- 114493970: HLA class II histocompatibility antigen, DR alpha chain-like [K06752]
- 114494279: DLA class II histocompatibility antigen, DR-1 beta chain-like isoform X2 [K06752]
- 114494593: HLA class II histocompatibility antigen, DM beta chain isoform X2 [K06752]
- 114494745: SLA class II histocompatibility antigen, DQ haplotype D beta chain-like isoform X1 [K06752]
- 114494922: LOW QUALITY PROTEIN: HLA class II histocompatibility antigen, DO beta chain-like [K06752]
- 114494923: LOW QUALITY PROTEIN: HLA class II histocompatibility antigen, DP beta 1 chain-like [K06752]
- 114495405: HLA class II histocompatibility antigen, DQ alpha 2 chain-like [K06752]
- 114495557: HLA class II histocompatibility antigen, DR alpha chain-like [K06752]
- 114495689: HLA class II histocompatibility antigen, DM alpha chain isoform X1 [K06752]
- CXCL8 (114493304): interleukin-8 [K10030]
- 118499766: interleukin 8 [K10030]
- CXCL12 (114496379): stromal cell-derived factor 1 isoform X1 [K10031]
- TLR2 (114503036): toll-like receptor 2 [K10159]
- TLR4 (114510836): toll-like receptor 4 isoform X2 [K10160]
- CCL5 (114504281): C-C motif chemokine 5 [K12499]
- TGFB1 (114510965): transforming growth factor beta-1 proprotein [K13375]
- TGFB2 (114512425): transforming growth factor beta-2 proprotein isoform X1 [K13376]
- TGFB3 (114492736): transforming growth factor beta-3 proprotein [K13377]
- ACP5 (114502944): LOW QUALITY PROTEIN: tartrate-resistant acid phosphatase type 5 [K14379; EC 3.1.3.2]
- 114503562: C-C motif chemokine 2 [K14624]
- CCL20 (114494162): C-C motif chemokine 20 isoform X1 [K14625]

Name of this pathway: Rheumatoid arthritis - Phyllostomus discolor (pale spear-nosed bat)
KEGG pathway pdic05323
Class: Human Diseases > Immune disease

Rheumatoid arthritis (RA) is a chronic autoimmune joint disease where persistent inflammation affects bone remodeling leading to progressive bone destruction. In RA, abnormal activation of the immune system elevates pro-inflammatory cytokines and chemokines levels, which can promote synovial angiogenesis and leukocyte infiltration. The synovium forms a hyperplastic pannus with infiltrated macrophage-like and fibroblast-like synoviocytes and invades joints by secreting proteinases and inducing osteoclast differentiation.
